# Cell cycle organisation > organelle division > plastid division > FtsZ prokaryotic-tubulin filaments

Organism: Vanilla planifolia
Source: MapMan bin assignment (PLAZA 5.0)

Cell cycle organisation > organelle division > plastid division > FtsZ prokaryotic-tubulin filaments > component FtsZ1 (1):
- HPP92_020517

Cell cycle organisation > organelle division > plastid division > FtsZ prokaryotic-tubulin filaments > component FtsZ2 (1):
HPP92_001108

Identifier: 13.6.1.1
Parent bin: Cell cycle organisation > organelle division > plastid division
Child terms with annotated genes: Cell cycle organisation > organelle division > plastid division > FtsZ prokaryotic-tubulin filaments > component FtsZ1 (1); Cell cycle organisation > organelle division > plastid division > FtsZ prokaryotic-tubulin filaments > component FtsZ2 (1)
